Streptococcus thermophilus CBC-S77: enzymatic reactions outside pathways, EC 1.97

Source: Streptococcus_thermophilus_CBC_S77_PGDB

Reactions:
- S-adenosyl-L-methionine + an inactive ribonucleoside triphosphate reductase + a reduced flavodoxin => an active ribonucleoside triphosphate reductase + 5'-deoxyadenosine + L-methionine + a flavodoxin semiquinone + H+ (EC 1.97.1; RNTRACTIV-RXN)
   enzyme: Anaerobic ribonucleoside-triphosphate reductase-activating protein, encoded by nrdG (NDNNOAAD_01503)
- S-adenosyl-L-methionine + a [formate C acetyltransferase]-glycine + a reduced flavodoxin => a [formate C acetyltransferase]-glycin -2-yl radical + 5'-deoxyadenosine + L-methionine + a flavodoxin semiquinone + H+ (EC 1.97.1.4; TDCEACT-RXN)
   enzyme: Pyruvate formate-lyase 1-activating enzyme, encoded by pflA (NDNNOAAD_01567)
